NAD/NADH phosphorylation and dephosphorylation

Organism: Musa acuminata
Source: BananaCyc enzyme list, placed on PMN pathways by enzyme name (computationally predicted pathway/genome database)

Reactions in order:
1. NAD+ + NADPH <=> NADH + NADP+ (EC 1.6.1.2, 1.6.1.1, 1.6.1.3; PYRNUTRANSHYDROGEN-RXN)
   no enzyme is linked to this step in the database
   follows step 3
2. NAD+ + ATP => H+ + NADP+ + ADP (EC 2.7.1, 2.7.1.23; NAD-KIN-RXN)
   enzyme: NAD kinase, encoded by MA06_G22890, MA02_G22590, MA03_G08490
   follows step 3
3. NADP+ + H2O => NAD+ + phosphate (EC 3.1.3.108; RXN-5822; location: periplasm (sensu Gram-negative Bacteria), cytosol)
   no enzyme is linked to this step in the database
   follows step 1
4. 4 H+ [out] + NAD+ [in] + a ubiquinol <=> 5 H+ [in] + NADH [in] + a ubiquinone (EC 7.1.1.2; NADH-DEHYDROG-A-RXN; location: inner membrane (sensu Gram-negative Bacteria))
   enzyme: NADH:ubiquinone oxidoreductase (H+-transporting), encoded by MA05_G14000, MA10_G09000, MA05_G14970, MA10_G15760, MA01_G04610, MA01_G05190, MA10_G29140, MA01_G06370, MA05_G26790, MA01_G06380, MA11_G05990, MA11_G09900, MA11_G10950, MA11_G12870, MA11_G14650, MA11_G17370, MA11_G19200, MA11_G23770, MIPO12_T00010.1, MIPO1_T00040.1, MIPO3_T00140.1, MIPO3_T00240.1, MIPO5_T00030.1, MIPO8_T00030.1, MIPO9_T00030.1, MA01_G15640, MA01_G16780, MA03_G09080, MA03_G09120, MA06_G28280, MA06_G29280, MA03_G17100, MA02_G01780, MA03_G23760, MA07_G02020, MA02_G03900, MA07_G07340, MA07_G07630, MA02_G08100, MA02_G08640, MA07_G23400, MA04_G04490, MA08_G03440, MA02_G12880, MA02_G15030, MA08_G07070, MA08_G15740, MA03_G07290, MA00_G02010, MA03_G08560, MA04_G27660, MA00_G02340, MA04_G29090, MA08_G31500, MA04_G36160, MA09_G11020, MA05_G00860, MA09_G14580, MA05_G02000, MA05_G02010, MA09_G16200, MA09_G25540, MA05_G07610
   enzyme: NADH:ubiquinone oxidoreductase, encoded by MA05_G30790, MA05_G31720, MA06_G01210, MA06_G05780, MA07_G00070, MA02_G03110, MA03_G23690, MA03_G24110, MA04_G02270, MA08_G07680, MA04_G40160, MA09_G13310
5. NADH + ATP => H+ + NADPH + ADP (EC 2.7.1, 2.7.1.86; NADH-KINASE-RXN)
   no enzyme is linked to this step in the database
   follows step 6
6. NADPH + H2O => NADH + phosphate (EC 3.1.3; RXN-7703)
   no enzyme is linked to this step in the database
   follows step 4

Genes (78): MA06_G22890, MA02_G22590, MA03_G08490, MA05_G14000, MA10_G09000, MA05_G14970, MA10_G15760, MA01_G04610, MA01_G05190, MA10_G29140, MA01_G06370, MA05_G26790, MA01_G06380, MA11_G05990, MA11_G09900, MA05_G30790, MA11_G10950, MA05_G31720, MA11_G12870, MA11_G14650, MA06_G01210, MA11_G17370, MA11_G19200, MA11_G23770, MA06_G05780, MIPO12_T00010.1, MIPO1_T00040.1, MIPO3_T00140.1, MIPO3_T00240.1, MIPO5_T00030.1, MIPO8_T00030.1, MIPO9_T00030.1, MA01_G15640, MA01_G16780, MA03_G09080, MA03_G09120, MA06_G28280, MA06_G29280, MA03_G17100, MA02_G01780, MA07_G00070, MA02_G03110, MA03_G23690, MA03_G23760, MA03_G24110, MA07_G02020, MA02_G03900, MA07_G07340, MA07_G07630, MA02_G08100, MA02_G08640, MA04_G02270, MA07_G23400, MA04_G04490, MA08_G03440, MA02_G12880, MA02_G15030, MA08_G07070, MA08_G07680, MA08_G15740, MA03_G07290, MA00_G02010, MA03_G08560, MA04_G27660, MA00_G02340, MA04_G29090, MA08_G31500, MA04_G36160, MA09_G11020, MA04_G40160, MA09_G13310, MA05_G00860, MA09_G14580, MA05_G02000, MA05_G02010, MA09_G16200, MA09_G25540, MA05_G07610

Identifier: PWY-5083
Pathway class: NAD Metabolism
Linked pathways: NAD+ -> NAD de novo biosynthesis I (from aspartate)
Evidence in the reference record: computational

Summary (from the reference record of this pathway):
General Background The pyridine nucleotides coenzymes NAD and NADP are omnipresent in all living organisms and are involved in a vast amount of reactions with an enormous variety of corresponding enzymes (>17% of all classified enzymes). The majority of these enzymes exhibit absolute stereospecificity, and use the coenzymes as acceptors for a hydride ion (H-) or an equivalent thereof originating from the reaction substrate. In most cases there is a specific interaction between the enzyme and the coenzyme, causing a change in the coenzyme stereochemistry. Based on this fact the pyridine nucleotide coenzymes are sometimes referred to as "cosubstrates" [PMID 3157549]. The dynamics and regulative aspects of both phosphorylation and desphosphorylation of NAD and NADH are not well understood. Whereas the importance of e.g. NAD(H) and NADP(H) is obvious through their close involvement in energy metabolism and reductive biosynthesis, their interconversion and the role of some of the participating enzymes requires further research. About This Pathway NAD kinases are found in all organisms indicating a crucial role for this enzyme. The enzymes have been discussed in the context of maintaining a physiological balance of reactive oxygen species (ROS) generated in mitochondria [PMID 15247403], where significant changes in the NADP+/NAD+ ratio arte observed upon oxidative stress [PMID 11337409]. On the other side a novel NADH kinase has been identified in Arabidopsis which is not associated with mitochondria and related metabolic processes. This NADH kinase has been discussed in connection with an increased metabolic flexibility of nicotinamide metabolism by uncoupling NADP+ synthesis from the redox status of the corresponding pool. However, further research is required to precisely describe its physiological role in the cell [PMID 15347288]. The interconversion of NAD+ to NAD(H) can be performed by two enzymes that are included in this pathway, the NAD(P) transhydrogenase (E.C. 1.6.1.1) where another pyridine nucleotide redox carrier is the acceptor of the hydride ion [PMID 10548498], and the NADH-ubiquinone oxidoreductase (E.C. 1.6.5.3), (also referred to as complex I), which couples oxidation of NAD(H) to the reduction of ubiquinone (and vice versa) [PMID 12837548]. The hydrolysis of NADP and NADPH in plants is carried out by corresponding phosphatases in dependence on the plant developmental stages and metabolic requirements. The NADP phosphatase activity correlates with the dormancy state of Avena sativa caryopses being involved in the maintenance of steady ratios of NADP and NADPH during seed imbibition, in spite of likewise increased NAD kinase activities [PMID 10944152]. While all of the processes and reactions mentioned so far are universal, the last two enzymes in this pathway have been described only in certain eukaryotic organisms. NADH kinase has been described only in green plants and several yeast species [PMID 15347288, 642063, 642066], and NADPH phosphatase was described only in Zea mays [PMID 16658848].
